Organism: Ovis aries

Receptors in cell-cell communication lists:
ENSOARG00020004199: listed by ConnectomeDB2025; inferred from the human pair; PMID 9082980, 9325248
ENSOARG00020030910: listed by ConnectomeDB2025; inferred from the human pair; PMID 10549288, 9311998, 9325248, 9314565, 9430226

Ligand: TNFSF10